Nucleotide excision repair - Pseudidiomarina andamanensis
KEGG pathway panm03420
Organism: Pseudidiomarina andamanensis (Prokaryotes > Bacteria > other Gammaproteobacteria > Pseudidiomarina)
Derived from the reference map by orthology, which does not show that the pathway is active here.
Only part of this genome's gene assignments is listed here.
Class: Genetic Information Processing > Replication and repair

Genes:
ligA (D3795_04845): DNA ligase (NAD+) [K01972; EC 6.5.1.2]
uvrA (D3795_10300): excinuclease ABC subunit A [K03701]
uvrB (D3795_01860): excinuclease ABC subunit B [K03702]
uvrC (D3795_03165): excinuclease ABC subunit C [K03703]
